Organism: Dietzia natronolimnaea. Proteins placed by automatic annotation (unreviewed entries).

Sub-pathway: pyridoxine 5'-phosphate from D-erythrose 4-phosphate
Step 3 of 5: phosphoserine transaminase (EC 2.6.1.52). Genes: serC (CEY15_07440, A0A2A2WRD6)
  4-(phosphooxy)-L-threonine + 2-oxoglutarate = (R)-3-hydroxy-2-oxo-4-phosphooxybutanoate + L-glutamate [RHEA:16573]
  O-phospho-L-serine + 2-oxoglutarate = 3-phosphooxypyruvate + L-glutamate [RHEA:14329]

Pathway: pyridoxine 5'-phosphate biosynthesis (cofactor biosynthesis) in Dietzia natronolimnaea.
